A KEGG organism pathway
Organism: Streptomyces flavusporus (Prokaryotes > Bacteria > Actinomycetota > Streptomyces)
Genes are placed on KEGG's reference pathway by orthology. The organism may not use every step.
Only part of this genome's gene assignments is listed here.

## Interactions and regulation (reference wiring, genes placed by orthology)
  Key: -> activation, -| inhibition, => induced expression, =| repressed expression, --- binding, -+- dissociation, ..> indirect effect, -/- lost interaction, ... state change.
  Cobamide coenzyme --- meaB

## Genes
  metH (ACKTSN_36950): 5-methyltetrahydrofolate--homocysteine methyltransferase [K00548; EC 2.1.1.13]
  meaB (ACKTSN_15120): GTPase [K07588; EC 3.6.5.-]
  meaB (ACKTSN_15610): GTPase [K07588; EC 3.6.5.-]

This pathway is Cobalamin transport and metabolism - Streptomyces flavusporus.
KEGG pathway sflu04980
Class: Organismal Systems > Digestive system
